Organism: Chara braunii
Source: MapMan bin assignment (PLAZA 5.0)

Genes assigned to this bin (1):
- CBR_g20395

MapMan bin: Phytohormone action > ethylene > perception and signal transduction > receptor protein (ETR/ERS)
Identifier: 11.5.2.1
Parent bin: Phytohormone action > ethylene > perception and signal transduction
